Cobalamine/B12 biosynthesis in Kibdelosporangium phytohabitans KLBMP1111

Genome GCF_001302585.1 (Actinomycetota); 20 of 24 orthologous groups present.

- CysG, Uroporphyrinogen-III C-methyltransferase (COG0007; EC 2.1.1.107): AOZ06_RS44380 (WP_054297381.1, 404 aa), AOZ06_RS50480 (WP_054295888.1, 510 aa)
  uroporphyrinogen III + 2 S-adenosyl-L-methionine = precorrin-2 + 2 S-adenosyl-L-homocysteine + H(+)
- CobF, Precorrin-2 methylase (COG2243; EC 2.1.1.130): AOZ06_RS10375 (WP_054289240.1, 259 aa), AOZ06_RS33705 (WP_054293081.1, 497 aa)
  precorrin-2 + S-adenosyl-L-methionine = precorrin-3A + S-adenosyl-L-homocysteine + H(+)
- CobJ, Precorrin-3B methylase (COG1010; EC 2.1.1.131): AOZ06_RS33705 (WP_054293081.1, 497 aa)
  precorrin-3B + S-adenosyl-L-methionine = precorrin-4 + S-adenosyl-L-homocysteine + 3 H(+)
- CobM, Precorrin-4 methylase (COG2875; EC 2.1.1.133;EC 2.1.1.271): AOZ06_RS33715 (WP_054293083.1, 246 aa), AOZ06_RS44415 (WP_054294862.1, 356 aa)
  precorrin-4 + S-adenosyl-L-methionine = precorrin-5 + S-adenosyl-L-homocysteine; Co-precorrin-4 + S-adenosyl-L-methionine = Co-precorrin-5A + S-adenosyl-L-homocysteine + H(+)
- CobK, Precorrin-6x reductase (COG2099; EC 1.3.1.54): AOZ06_RS33710 (WP_054293082.1, 242 aa)
  precorrin-6B + NADP(+) = precorrin-6A + NADPH + 2 H(+)
- CobL, Precorrin-6B methylase 1 (COG2241; EC 2.1.1.132): AOZ06_RS33210 (WP_236951824.1, 393 aa), AOZ06_RS33720 (WP_225952966.1, 391 aa)
  precorrin-6B + 2 S-adenosyl-L-methionine = precorrin-8X + 2 S-adenosyl-L-homocysteine + CO2 + 3 H(+)
- CobL, Precorrin-6B methylase 2 (COG2242; EC 2.1.1.132): AOZ06_RS07960 (WP_157232905.1, 1114 aa), AOZ06_RS33210 (WP_236951824.1, 393 aa), AOZ06_RS33720 (WP_225952966.1, 391 aa), AOZ06_RS51190 (WP_054296000.1, 212 aa)
  precorrin-6B + 2 S-adenosyl-L-methionine = precorrin-8X + 2 S-adenosyl-L-homocysteine + CO2 + 3 H(+)
- CobH, Precorrin-8X methylmutase CbiC/CobH (COG2082; EC 5.4.99.61): AOZ06_RS33700 (WP_054293080.1, 208 aa)
  precorrin-8X + 3 H(+) = hydrogenobyrinate
- CobB, Cobyrinic acid a,c-diamide synthase (COG1797; EC 6.3.5.9;EC6.3.5.11): AOZ06_RS33215 (WP_054297095.1, 443 aa)
  hydrogenobyrinate + 2 L-glutamine + 2 ATP + 2 H2O = hydrogenobyrinate a,c-diamide + 2 L-glutamate + 2 ADP + 2 phosphate + 2 H(+); cob(II)yrinate + 2 L-glutamine + 2 ATP + 2 H2O = cob(II)yrinate a,c diamide + 2 L-glutamate + 2 ADP + 2 phosphate + 2 H(+)
- CobN, Cobalamin biosynthesis protein CobN, Mg-chelatase (COG1429; EC 6.6.1.2): AOZ06_RS33675 (WP_054297107.1, 1192 aa)
  hydrogenobyrinate a,c-diamide + Co(2+) + ATP + H2O = cob(II)yrinate a,c diamide + ADP + phosphate + 5 H(+)
- BtuR, ATP:corrinoid adenosyltransferase (COG2109; EC 2.5.1.17): AOZ06_RS33220 (WP_054292999.1, 204 aa)
  (1) 2 cob(II)alamin + reduced [electron-transfer flavoprotein] + 2 ATP = 2 adenosylcob(III)alamin + 2 triphosphate + oxidized [electron-transfer flavoprotein] + 3 H(+). (2) 2 cob(II)yrinate a,c diamide + reduced [electron-transfer flavoprotein] + 2 ATP = 2 adenosylcob(III)yrinate a,c-diamide + 2 triphosphate + oxidized [electron-transfer flavoprotein] + 3 H(+)
- PduO, Cob(II)alamin adenosyltransferase (COG2096; EC 2.5.1.17): AOZ06_RS46265 (WP_054295180.1, 190 aa)
  (1) 2 cob(II)alamin + reduced [electron-transfer flavoprotein] + 2 ATP = 2 adenosylcob(III)alamin + 2 triphosphate + oxidized [electron-transfer flavoprotein] + 3 H(+). (2) 2 cob(II)yrinate a,c diamide + reduced [electron-transfer flavoprotein] + 2 ATP = 2 adenosylcob(III)yrinate a,c-diamide + 2 triphosphate + oxidized [electron-transfer flavoprotein] + 3 H(+)
- CobQ, Cobyric acid synthase (COG1492; EC 6.3.5.10): AOZ06_RS33240 (WP_054293001.1, 522 aa)
  adenosylcob(III)yrinate a,c-diamide + 4 L-glutamine + 4 ATP + 4 H2O = adenosylcob(III)yrate + 4 L-glutamate + 4 ADP + 4 phosphate + 4 H(+)
- CbiB, Cobalamin biosynthesis protein CobD/CbiB (COG1270; EC 6.3.1.10): AOZ06_RS07335 (WP_054288735.1, 311 aa)
  (1) (R)-1-aminopropan-2-yl phosphate + adenosylcob(III)yrate + ATP = adenosylcob(III)inamide phosphate + ADP + phosphate + H(+). (2) (R)-1-aminopropan-2-ol + adenosylcob(III)yrate + ATP = adenosylcob(III)inamide + ADP + phosphate + H(+)
- CobU, Adenosyl cobinamide kinase/adenosyl cobinamide phosphate guanylyltransferase (COG2087; EC 2.7.7.62;EC 2.7.1.156): AOZ06_RS13410 (WP_157233000.1, 175 aa)
  adenosylcob(III)inamide phosphate + GTP + H(+) = adenosylcob(III)inamide-GDP + diphosphate; (1) adenosylcob(III)inamide + GTP = adenosylcob(III)inamide phosphate + GDP + H(+). (2) adenosylcob(III)inamide + ATP = adenosylcob(III)inamide phosphate + ADP + H(+)
- CobS, Cobalamin synthase CobS (adenosylcobinamide-GDP ribazoletransferase) (COG0368; EC 2.7.8.26): AOZ06_RS13420 (WP_054289684.1, 237 aa)
  (1) alpha-ribazole + adenosylcob(III)inamide-GDP = adenosylcob(III)alamin + GMP + H(+). (2) alpha-ribazole 5'-phosphate + adenosylcob(III)inamide-GDP = adenosylcob(III)alamin 5'-phosphate + GMP + H(+)
- SirB, Sirohydrochlorin ferrochelatase (COG2138; EC 4.99.1.3): AOZ06_RS07150 (WP_054288706.1, 220 aa), AOZ06_RS11920 (WP_236952186.1, 245 aa)
  (1) Co-sirohydrochlorin + 2 H(+) = sirohydrochlorin + Co(2+). (2) Co-precorrin-2 + 3 H(+) = precorrin-2 + Co(2+)
- CbiG, Cobalt-precorrin 5A hydrolase (COG2073; EC 3.7.1.12): AOZ06_RS33205 (WP_169799014.1, 328 aa)
  Co-precorrin-5A + H2O = Co-precorrin-5B + acetaldehyde + H(+)
- CobT, NaMN:DMB phosphoribosyltransferase (COG2038; EC 2.4.2.21): AOZ06_RS13415 (WP_054289683.1, 368 aa)
  5,6-dimethylbenzimidazole + nicotinate beta-D-ribonucleotide = alpha-ribazole 5'-phosphate + nicotinate + H(+)
- CbiZ, Adenosylcobinamide hydrolase (COG1865; EC 3.5.1.90): AOZ06_RS28410 (WP_157233295.1, 211 aa)
  adenosylcob(III)inamide + H2O = (R)-1-aminopropan-2-ol + adenosylcob(III)yrate
Not found in this genome: CobT2 (COG4547), CobY (COG2266), CbiK (COG4822), CbiD (COG1903)
